Path2Models BMID000000140799: Glycosylphosphatidylinositol(GPI)-anchor biosynthesis
Organism: Arabidopsis thaliana
9 reactions and 18 genes.
The model assigns no subsystems; reactions are grouped by the KEGG pathway of their KEGG reaction, so a group may be only a fragment of its pathway. Arrows are two-way because the pipeline did not curate directions.

reaction | equation | compartment | EC | gene rule | PMID
MNXR59963_i: R05916_c | UDP + MNXM9315 <-> UDP-N-acetyl-alpha-D-glucosamine(2-) + a 1-phosphatidyl-1D-myo-inositol | intracellular | 2.4.1.198 | DPMS2 or AT3G57170 or AT1G61280 or AT2G39445 or AT4G35530 or SETH1 or SETH2 | -
MNXR16366_i | H2O + MNXM9315 <-> acetate + MNXM7902 | intracellular | 3.5.1.89 | AT2G27340 or AT3G58130 | -
MNXR16367_i: R05918_c | CoA + MNXM9282 <-> MNXM7902 + palmitoyl-CoA | intracellular | 2.3.-.- | AT4G17910 | -
MNXR36236_i: R05919_c | Dolichyl phosphate + MNXM9293 <-> Dolichyl phosphate D-mannose + MNXM9282 | intracellular | - | AT5G46850 or PNT1 | -
MNXR36238_i: R05922_c | Dolichyl phosphate D-mannose + MNXM9301 <-> MNXM7903 + Dolichyl phosphate | intracellular | 2.4.1.- | AT5G14850 | -
MNXR60657_i | sn-glycero-3-phosphoethanolamine zwitterion + MNXM7903 <-> MNXM13348 + 1,2-diacyl-sn-glycerol | intracellular | - | AT1G16040 or AT5G17250 | -
MNXR59964_i | 1,2-diacyl-sn-glycerol + MNXM9300 <-> sn-glycero-3-phosphoethanolamine zwitterion + MNXM9293 | intracellular | 2.7.-.- | AT3G01380 | -
MNXR59966_i | sn-glycero-3-phosphoethanolamine zwitterion + MNXM9331 <-> MNXM13363 + 1,2-diacyl-sn-glycerol | intracellular | 2.7.-.- | AT2G22530 | -
MNXR36237_i | Dolichyl phosphate + MNXM9301 <-> Dolichyl phosphate D-mannose + MNXM9300 | intracellular | 2.4.1.- | AT1G11880 | -

Genes: DPMS2, AT3G57170, AT1G61280, AT2G39445, AT4G35530, SETH1, SETH2, AT5G46850, PNT1, AT1G16040, AT5G17250, AT2G27340, AT3G58130, AT5G14850, AT3G01380, AT4G17910, AT1G11880, AT2G22530